# Alanine, aspartate and glutamate metabolism - Prochlorococcus marinus MIT 9303
KEGG pathway pmf00250
Organism: Prochlorococcus marinus MIT 9303 (Prokaryotes > Bacteria > Cyanobacteriota > Prochlorococcus)
The steps and any description are KEGG's general ones. This genome's genes are matched to them by orthology.
Class: Metabolism > Amino acid metabolism

## Reactions
- L-Glutamate => 4-Aminobutanoate. L-Glutamate <=> 4-Aminobutanoate + CO2 (R00261, EC 4.1.1.15). Catalysed by glutamate decarboxylase: P9303_18041.
- L-Glutamate <=> Ammonia + 2-Oxoglutarate. L-Glutamate + NADP+ + H2O <=> 2-Oxoglutarate + Ammonia + NADPH + H+ (R00248, EC 1.4.1.4). Catalysed by glutamate dehydrogenase (NADP+): gdhA (P9303_16151).
- L-Glutamate => L-Glutamine. ATP + L-Glutamate + Ammonia <=> ADP + Orthophosphate + L-Glutamine (R00253, EC 6.3.1.2). Catalysed by glutamine synthetase: glnA (P9303_16421).
- L-Glutamine => Ammonia + L-Glutamate. L-Glutamine + H2O <=> L-Glutamate + Ammonia (R00256, EC 3.5.1.2, 6.3.5.5). Catalysed by carbamoyl-phosphate synthase large subunit: carB (P9303_13841); carbamoyl-phosphate synthase small subunit: carA (P9303_15771); phosphoribosylformylglycinamidine synthase subunit PurQ / glutaminase: P9303_17251.
- L-Glutamine => Carbamoyl phosphate. 2 ATP + L-Glutamine + HCO3- + H2O <=> 2 ADP + Orthophosphate + L-Glutamate + Carbamoyl phosphate (R00575, EC 6.3.5.5). Catalysed by carbamoyl-phosphate synthase large subunit: carB; carbamoyl-phosphate synthase small subunit: carA.
- L-Glutamine => D-Glucosamine 6-phosphate. L-Glutamine + D-Fructose 6-phosphate <=> L-Glutamate + D-Glucosamine 6-phosphate (R00768, EC 2.6.1.16). Catalysed by glutamine---fructose-6-phosphate transaminase (isomerizing): glmS (P9303_26041).
- L-Glutamine => 5-Phosphoribosylamine. 5-Phosphoribosylamine + Diphosphate + L-Glutamate <=> L-Glutamine + 5-Phospho-alpha-D-ribose 1-diphosphate + H2O (R01072, EC 2.4.2.14). Catalysed by amidophosphoribosyltransferase: purF (P9303_00031).
- Pyruvate => L-Alanine. L-Alanine + NAD+ + H2O <=> Pyruvate + Ammonia + NADH + H+ (R00396, EC 1.4.1.1). Catalysed by alanine dehydrogenase: ald (P9303_04881).
- L-Alanine => Pyruvate. L-Alanine + Glyoxylate <=> Pyruvate + Glycine (R00369, EC 2.6.1.44). Catalysed by alanine-glyoxylate transaminase / serine-glyoxylate transaminase / serine-pyruvate transaminase: spt (P9303_16451).
- L-Aspartate <=> Oxaloacetate. L-Aspartate + 2-Oxoglutarate <=> Oxaloacetate + L-Glutamate (R00355, EC 2.6.1.1). Catalysed by aspartate aminotransferase: aspC (P9303_14321).
- L-Aspartate => Oxaloacetate. L-Aspartate + H2O + Oxygen <=> Oxaloacetate + Ammonia + Hydrogen peroxide (R00357, EC 1.4.3.16). Catalysed by L-aspartate oxidase: nadB (P9303_02181).
- L-Asparagine => L-Aspartate. L-Asparagine + H2O <=> L-Aspartate + Ammonia (R00485, EC 3.5.1.1). Catalysed by L-asparaginase: ansA (P9303_13811).
- N-Acetyl-L-aspartate => L-Aspartate. N-Acetyl-L-aspartate + H2O <=> Acetate + L-Aspartate (R00488, EC 3.5.1.15). Catalysed by aspartoacylase: aspA (P9303_04021).
- L-Aspartate => N6-(1,2-Dicarboxyethyl)-AMP. GTP + IMP + L-Aspartate <=> GDP + Orthophosphate + N6-(1,2-Dicarboxyethyl)-AMP (R01135, EC 6.3.4.4). Catalysed by adenylosuccinate synthase: purA (P9303_07421).
- N6-(1,2-Dicarboxyethyl)-AMP => Fumarate. N6-(1,2-Dicarboxyethyl)-AMP <=> Fumarate + AMP (R01083, EC 4.3.2.2). Catalysed by adenylosuccinate lyase: purB (P9303_04631).
- L-Aspartate => N-Carbamoyl-L-aspartate. Carbamoyl phosphate + L-Aspartate <=> Orthophosphate + N-Carbamoyl-L-aspartate (R01397, EC 2.1.3.2). Catalysed by aspartate carbamoyltransferase catalytic subunit: pyrB (P9303_23931).
- L-Aspartate => N-(L-Arginino)succinate. ATP + L-Citrulline + L-Aspartate <=> AMP + Diphosphate + N-(L-Arginino)succinate (R01954, EC 6.3.4.5). Catalysed by argininosuccinate synthase: argG (P9303_30091).
- N-(L-Arginino)succinate => Fumarate. N-(L-Arginino)succinate <=> Fumarate + L-Arginine (R01086, EC 4.3.2.1). Catalysed by argininosuccinate lyase: argH (P9303_00121).
